Organism: Secale cereale
Source: MapMan bin assignment (PLAZA 5.0)

Genes assigned to this bin (3):
- GWHGASIY001275
- GWHGASIY033801
- GWHGASIY033805

MapMan bin: Protein homeostasis > proteolysis > metallopeptidase activities > aminopeptidase activities > M17-class leucyl aminopeptidase (LAP)
Identifier: 19.4.5.6.3
Parent bin: Protein homeostasis > proteolysis > metallopeptidase activities > aminopeptidase activities
